L-serine biosynthesis in Lacticaseibacillus camelliae DSM 22697 = JCM 13995

Class: Amino-acid biosynthesis. Proteins placed by automatic annotation (unreviewed entries).

Sub-pathway: L-serine from 3-phospho-D-glycerate
Step 1 of 3: phosphoglycerate dehydrogenase (EC 1.1.1.95); 2-oxoglutarate reductase (EC 1.1.1.399). Genes: FC75_GL001778 (A0A0R2F2J9)
  (2R)-3-phosphoglycerate + NAD(+) = 3-phosphooxypyruvate + NADH + H(+) [RHEA:12641]
  (R)-2-hydroxyglutarate + NAD(+) = 2-oxoglutarate + NADH + H(+) [RHEA:49612]
Step 2 of 3: phosphoserine transaminase (EC 2.6.1.52). Genes: serC (FC75_GL001777, A0A0R2F1L4)
  O-phospho-L-serine + 2-oxoglutarate = 3-phosphooxypyruvate + L-glutamate [RHEA:14329]
  4-(phosphooxy)-L-threonine + 2-oxoglutarate = (R)-3-hydroxy-2-oxo-4-phosphooxybutanoate + L-glutamate [RHEA:16573]
